A KEGG organism pathway
Organism: Mizuhopecten yessoensis (Yesso scallop) (Eukaryotes > Animals > other Protostomes > Mollusks)
Derived from the reference map by orthology, which does not show that the pathway is active here.

Reactions
* Globotriaosylceramide => Globoside. UDP-N-acetyl-D-galactosamine + Globotriaosylceramide <=> UDP + Globoside (R05962, EC 2.4.1.79). Catalysed by galactosylgalactosylglucosylceramide beta-D-acetylgalactosaminyltransferase: 110463413, 110460297, 110453853, 110441288, 110452220.
* iGb3-Cer => iGb4-Cer. UDP-N-acetyl-D-galactosamine + iGb3-Cer <=> UDP + iGb4-Cer (R11321, EC 2.4.1.79). Catalysed by galactosylgalactosylglucosylceramide beta-D-acetylgalactosaminyltransferase: 110463413, 110460297, 110453853, 110441288, 110452220.
* Globoside => Globotriaosylceramide. H2O + Globoside <=> N-Acetyl-D-galactosamine + Globotriaosylceramide (R05963, EC 3.2.1.52). Catalysed by hexosaminidase: 110457488, 110457498, 110447823, 110464940, 110460050, 110451484, 110451485, 110445287, 110445288, 110446327, 110460862, 110462277, 110447083.
* Galactosylgloboside => Globo-H. GDP-L-fucose + Galactosylgloboside <=> GDP + Globo-H (R05968, EC 2.4.1.69). Catalysed by galactoside 2-L-fucosyltransferase 1/2: 110464242, 110450057, 110466462, 110466463, 110466972, 110460015, 110464228, 110455288, 110447282, 110452526, 110452548, 110452860, 110441722, 110443797, 110446355, 110446386, 110452484, 110453471, 110450361, 110464244, 110447822.
* Forssman antigen => Globoside. H2O + Forssman antigen <=> N-Acetyl-D-galactosamine + Globoside (R05966, EC 3.2.1.49). Catalysed by alpha-N-acetylgalactosaminidase: 110459235, 110465170, 110454106, 110454114.
* IV4-alpha-Gal-Gb4Cer => NORint. UDP-N-acetyl-D-galactosamine + IV4-alpha-Gal-Gb4Cer <=> UDP + NORint (R11379, EC 2.4.1.79). Catalysed by galactosylgalactosylglucosylceramide beta-D-acetylgalactosaminyltransferase: 110463413, 110460297, 110453853, 110441288, 110452220.

Name of this pathway: Glycosphingolipid biosynthesis - globo and isoglobo series - Mizuhopecten yessoensis (Yesso scallop)
KEGG pathway myi00603
Class: Metabolism > Glycan biosynthesis and metabolism
